dolabralexins biosynthesis

Organism: Oryza sativa japonica
Source: OryzaCyc PMN 17 (computationally predicted pathway/genome database)

Identifier: PWY-7994
Pathway class: Diterpenoid Biosynthesis
Linked pathways: geranylgeranyl pyrophosphate -> geranylgeranyl pyrophosphate biosynthesis
References: PMID 29475898

Summary:
Diterpenoids are a large class of more than 10,000 known compounds, with diverse physiological and biological functions. Plants typically harbor a widely conserved subset of diterpenoids with diverse roles in chemical ecology and plant adaptation. Two groups of terpenoids, the diterpenoid kauralexins and the sesquiterpenoid zealexins, are well described from maize (although their biosynthesis is not well understood). These compounds participate in defense against pathogenic fungi, both above and below-ground. The kauralexins also function as insect feeding deterrents, and accumulate in response to salt and drought stress. This pathway describes the biosynthesis of a different branch of diterpenoids known as dolabralexins Dolabralexins biosynthesis is induced by oxidative stress and elicitation with the fungal pathogens Gibberella moniliformis and Gibberella zeae. 15,16-Epoxydolabrene significantly inhibited the growth of both pathogens in vitro, while 3β,15,16-trihydroxydolabrene inhibition was limited to Gibberella moniliformis [PMID 29475898]. The core compound of this branch, dolabradiene, is formed from the common precursor geranylgeranyl pyrophosphate by the action of two diterpene synthases - EC 5.5.1.13 (G-14667) and EC 4.2.3.196 (G-58304). This compound is then converted into 15,16-epoxydolabrene and its hydroxylated form 3β-hydroxy-15,16-epoxydolabrene by the cytochrome P-450 EC 1.14.14.159 (G-58305). Hydrolysis of the epoxy group of 3β-hydroxy-15,16-epoxydolabrene leads to formation of a tri-hydroxylated form, which accumulates as the dominant dolabralexin pathway metabolite. It is not known whether 3β,15,16-trihydroxydolabrene is formed via an enzymatic or spontaneous hydrolysis [PMID 29475898]. The production of dolabralexin is inducible. Increased transcript levels of all three genes was observed upon exposure to CuSO4, with G-14667 showing the most significant up-regulation of ~400-fold. Similarly, accumulation of dolabradiene, 15,16-epoxydolabrene, and 3β,15,16-trihydroxydolabrene was induced significantly by inoculation with live Fusarium spores.

Reactions in order:
1. geranylgeranyl pyrophosphate => (-)-ent-copalyl pyrophosphate (EC 5.5.1.13; 5.5.1.13-RXN)
   enzyme: ent-copalyl diphosphate synthase, encoded by Os03g0102600, Os09g0319800
   enzyme: ent-copalyl diphosphate synthase, encoded by CPS1 (Os02g0278700); evidence: PMID 15341631. Note: The OsCPS1 gene isolated from Oryza sativa encodes an ent-copalyl diphosphate synthase (ent-CPD synthase) [PMID 15341631]. This recombinant enzyme expressed as a GST-fusion in E.coli was shown to convert geranylgeranyl diphosphate (GGDP) into ent-copalyl diphosphate. Unlike the other ent-copalyl diphosphate synthase encoded by OsCyc2, which is apparently involved in phytoalexins biosynthesis, OsCPS1 is involved in gibberellins biosynthesis [PMID 15341631, 15075394].
   enzyme: ent-copalyl diphosphate synthase, encoded by Cyc2 (Os02g0571100); evidence: PMID 15341631. Note: The OsCyc2 gene isolated from Oryza sativa encodes an ent-copalyl diphosphate synthase (ent-CPD synthase) [PMID 15341631]. This recombinant enzyme expressed as a GST-fusion in E.coli was shown to convert geranylgeranyl diphosphate (GGDP) into ent-copalyl diphosphate. Unlike the other ent-copalyl diphosphate synthase encoded by OsCPS1, which is apparently involved in gibberellins biosynthesis, OsCyc2 is involved in phytoalexins biosynthesis [PMID 15341631].
2. (-)-ent-copalyl pyrophosphate => dolabradiene + pyrophosphate (EC 4.2.3.196; RXN-19635)
   enzyme: dolabradiene synthase, encoded by Os02g0568700
3. dolabradiene + dioxygen + Red-NADPH-Hemoprotein-Reductases => 15,16-epoxydolabrene + H2O + Ox-NADPH-Hemoprotein-Reductases (EC 1.14.14.159; RXN-19636)
   enzyme: dolabradiene monooxygenase, encoded by Os02g0278400
4. 15,16-epoxydolabrene + dioxygen + Red-NADPH-Hemoprotein-Reductases => 3β-hydroxy-15,16-epoxydolabrene + H2O + Ox-NADPH-Hemoprotein-Reductases (EC 1.14.14.159; RXN-19637)
   enzyme: dolabradiene monooxygenase, encoded by Os02g0278400
5. 3β-hydroxy-15,16-epoxydolabrene + H2O => 3β,15,16-trihydroxydolabrene (EC 3.3.2; RXN-19638)
   no enzyme is linked to this step in the database

Genes (6): Os03g0102600, CPS1, Os09g0319800, Cyc2, Os02g0568700, Os02g0278400
